Glycerol degradation via glycerol kinase pathway in Catellatospora methionotrophica

Class: Polyol metabolism. Proteins placed by automatic annotation (unreviewed entries).

Sub-pathway: sn-glycerol 3-phosphate from glycerol
Step 1 of 1: glycerol kinase (EC 2.7.1.30). Genes: glpK (Cme02nite_75460, A0A8J3LHT7)
  glycerol + ATP = sn-glycerol 3-phosphate + ADP + H(+) [RHEA:21644]
